Phospholipid metabolism in Vreelandella songnenensis

Class: Lipid metabolism. Proteins placed by automatic annotation (unreviewed entries).

Member: acyl phosphate:glycerol-3-phosphate acyltransferase (EC 2.3.1.275). Genes: plsY (B0H98_101651, A0A2T0V904)
  an acyl phosphate + sn-glycerol 3-phosphate = a 1-acyl-sn-glycero-3-phosphate + phosphate [RHEA:34075]
Member: phosphate acyltransferase (EC 2.3.1.274). Genes: plsX (B0H98_10157, A0A2T0V7C9)
  a fatty acyl-[ACP] + phosphate = an acyl phosphate + holo-[ACP] [RHEA:42292]
